# Purine metabolism - Candidatus Thiothrix putei
KEGG pathway tput00230
Organism: Candidatus Thiothrix putei (Prokaryotes > Bacteria > other Gammaproteobacteria > Thiothrix)
Genes are placed on KEGG's reference pathway by orthology. The organism may not use every step.
Only part of this genome's gene assignments is listed here.
Class: Metabolism > Nucleotide metabolism

## De novo purine biosynthesis, PRPP + glutamine => IMP (module M00048, complete in this genome)
Step 1: 5-Phospho-alpha-D-ribose 1-diphosphate + L-Glutamine => 5-Phosphoribosylamine. 5-Phosphoribosylamine + Diphosphate + L-Glutamate <=> L-Glutamine + 5-Phospho-alpha-D-ribose 1-diphosphate + H2O (R01072, EC 2.4.2.14). Catalysed by amidophosphoribosyltransferase: purF (QJT81_05880).
Step 2: 5-Phosphoribosylamine => 5'-Phosphoribosylglycinamide. ATP + 5-Phosphoribosylamine + Glycine <=> ADP + Orthophosphate + 5'-Phosphoribosylglycinamide (R04144, EC 6.3.4.13). Catalysed by phosphoribosylamine---glycine ligase: purD (QJT81_21130).
Step 3: 5'-Phosphoribosylglycinamide => 5'-Phosphoribosyl-N-formylglycinamide. 10-Formyltetrahydrofolate + 5'-Phosphoribosylglycinamide <=> Tetrahydrofolate + 5'-Phosphoribosyl-N-formylglycinamide (R04325, EC 2.1.2.2). Catalysed by phosphoribosylglycinamide formyltransferase 1: purN (QJT81_15945). Alternatively: Formate + ATP + 5'-Phosphoribosylglycinamide <=> ADP + Orthophosphate + 5'-Phosphoribosyl-N-formylglycinamide (R06974, EC 6.3.1.21). Catalysed by phosphoribosylglycinamide formyltransferase 2: purT (QJT81_03880).
Step 4: 5'-Phosphoribosyl-N-formylglycinamide => 2-(Formamido)-N1-(5'-phosphoribosyl)acetamidine. ATP + 5'-Phosphoribosyl-N-formylglycinamide + L-Glutamine + H2O <=> ADP + Orthophosphate + 2-(Formamido)-N1-(5'-phosphoribosyl)acetamidine + L-Glutamate (R04463, EC 6.3.5.3). Catalysed by phosphoribosylformylglycinamidine synthase: purL (QJT81_06625).
Step 5: 2-(Formamido)-N1-(5'-phosphoribosyl)acetamidine => Aminoimidazole ribotide. ATP + 2-(Formamido)-N1-(5'-phosphoribosyl)acetamidine <=> ADP + Orthophosphate + Aminoimidazole ribotide (R04208, EC 6.3.3.1). Catalysed by phosphoribosylformylglycinamidine cyclo-ligase: purM (QJT81_15940).
Step 6: Aminoimidazole ribotide => 5-Carboxyamino-1-(5-phospho-D-ribosyl)imidazole. Reaction R07404.
Step 7: 5-Carboxyamino-1-(5-phospho-D-ribosyl)imidazole <=> 1-(5-Phospho-D-ribosyl)-5-amino-4-imidazolecarboxylate (R07405, EC 5.4.99.18). Catalysed by 5-(carboxyamino)imidazole ribonucleotide mutase: purE (QJT81_21580).
Step 8: 1-(5-Phospho-D-ribosyl)-5-amino-4-imidazolecarboxylate <=> 1-(5'-Phosphoribosyl)-5-amino-4-(N-succinocarboxamide)-imidazole. Reaction R04591.
Step 9: 1-(5'-Phosphoribosyl)-5-amino-4-(N-succinocarboxamide)-imidazole <=> 1-(5'-Phosphoribosyl)-5-amino-4-imidazolecarboxamide. 1-(5'-Phosphoribosyl)-5-amino-4-(N-succinocarboxamide)-imidazole <=> Fumarate + 1-(5'-Phosphoribosyl)-5-amino-4-imidazolecarboxamide (R04559, EC 4.3.2.2). Catalysed by adenylosuccinate lyase: purB (QJT81_10265).
Step 10: 1-(5'-Phosphoribosyl)-5-amino-4-imidazolecarboxamide => 1-(5'-Phosphoribosyl)-5-formamido-4-imidazolecarboxamide. 10-Formyltetrahydrofolate + 1-(5'-Phosphoribosyl)-5-amino-4-imidazolecarboxamide <=> Tetrahydrofolate + 1-(5'-Phosphoribosyl)-5-formamido-4-imidazolecarboxamide (R04560, EC 2.1.2.3). Catalysed by phosphoribosylaminoimidazolecarboxamide formyltransferase / IMP cyclohydrolase: purH (QJT81_14970).
Step 11: 1-(5'-Phosphoribosyl)-5-formamido-4-imidazolecarboxamide <=> IMP. IMP + H2O <=> 1-(5'-Phosphoribosyl)-5-formamido-4-imidazolecarboxamide (R01127, EC 3.5.4.10). Catalysed by phosphoribosylaminoimidazolecarboxamide formyltransferase / IMP cyclohydrolase: purH.

## Guanine ribonucleotide biosynthesis, IMP => GDP,GTP (module M00050, complete in this genome)
Step 1: IMP => Xanthosine 5'-phosphate. IMP + NAD+ + H2O <=> Xanthosine 5'-phosphate + NADH + H+ (R01130, EC 1.1.1.205). Catalysed by IMP dehydrogenase: guaB (QJT81_13900).
Step 2: Xanthosine 5'-phosphate => GMP. ATP + Xanthosine 5'-phosphate + Ammonia <=> AMP + Diphosphate + GMP (R01230, EC 6.3.5.2). Catalysed by GMP synthase (glutamine-hydrolysing): guaA (QJT81_13895). Alternatively: ATP + Xanthosine 5'-phosphate + L-Glutamine + H2O <=> AMP + Diphosphate + GMP + L-Glutamate (R01231, EC 6.3.5.2). Catalysed by GMP synthase (glutamine-hydrolysing): guaA.
Step 3: GMP <=> GDP. ATP + GMP <=> ADP + GDP (R00332, EC 2.7.4.8). Catalysed by guanylate kinase: gmk (QJT81_04500).
Step 4: GDP <=> GTP. ATP + GDP <=> ADP + GTP (R00330, EC 2.7.4.6). Catalysed by nucleoside-diphosphate kinase: ndk (QJT81_08290).

## Adenine ribonucleotide biosynthesis, IMP => ADP,ATP (module M00049, complete in this genome)
Step 1: IMP => N6-(1,2-Dicarboxyethyl)-AMP. Reaction R01135.
Step 2: N6-(1,2-Dicarboxyethyl)-AMP => AMP. N6-(1,2-Dicarboxyethyl)-AMP <=> Fumarate + AMP (R01083, EC 4.3.2.2). Catalysed by adenylosuccinate lyase: purB.
Step 3: AMP <=> ADP. ATP + AMP <=> 2 ADP (R00127, EC 2.7.4.3). Catalysed by adenylate kinase: adk (QJT81_03295).
Step 4: ADP <=> ATP. ATP + NDP <=> ADP + Nucleoside triphosphate (R00331, EC 2.7.4.6). Catalysed by nucleoside-diphosphate kinase: ndk.

## Adenine ribonucleotide degradation, AMP => Urate (module M00958, partly present)
Step 1: AMP => IMP. Reaction R00181.
Step 2: IMP => Inosine. IMP + H2O <=> Inosine + Orthophosphate (R01126, EC 3.1.3.5, 3.1.3.-). Catalysed by 5'/3'-nucleotidase: surE (QJT81_18930); GMP/IMP 5'-nucleotidase: yrfG (QJT81_03630).
Step 3: From the substrate of step 1: AMP => Adenosine. AMP + H2O <=> Adenosine + Orthophosphate (R00183, EC 3.1.3.5). Catalysed by 5'/3'-nucleotidase: surE.
Step 4: Adenosine => Inosine. Adenosine + H2O <=> Inosine + Ammonia (R01560, EC 3.5.4.4). Catalysed by purine-nucleoside/S-methyl-5'-thioadenosine phosphorylase / adenosine deaminase: pgeF (QJT81_08100).
Step 5: Inosine <=> Hypoxanthine. Inosine + Orthophosphate <=> Hypoxanthine + alpha-D-Ribose 1-phosphate (R01863, EC 2.4.2.1). Catalysed by purine-nucleoside/S-methyl-5'-thioadenosine phosphorylase / adenosine deaminase: pgeF.
Step 6: Hypoxanthine => Xanthine. Reaction R01768 or R01769.
Step 7: Xanthine => Urate. Reaction R02103 or R02107.

## Guanine ribonucleotide degradation, GMP => Urate (module M00959, partly present)
Step 1: GMP => Guanosine. GMP + H2O <=> Guanosine + Orthophosphate (R01227, EC 3.1.3.5, 3.1.3.-). Catalysed by 5'/3'-nucleotidase: surE; GMP/IMP 5'-nucleotidase: yrfG.
Step 2: Guanosine <=> Guanine. Guanosine + Orthophosphate <=> Guanine + alpha-D-Ribose 1-phosphate (R02147, EC 2.4.2.1). Catalysed by purine-nucleoside/S-methyl-5'-thioadenosine phosphorylase / adenosine deaminase: pgeF.
Step 3: Guanine => Xanthine. Guanine + H2O <=> Xanthine + Ammonia (R01676, EC 3.5.4.3). Catalysed by guanine deaminase: guaD (QJT81_02895).
Step 4: Xanthine => Urate. Reaction R02103 or R02107.

## Further reactions
* Allantoate <=> Urea. Allantoate + H2O <=> (S)-Ureidoglycolate + Urea (R02422, EC 3.5.3.4). Catalysed by allantoicase: alc (QJT81_02900).
* dAMP <=> dADP. ATP + dAMP <=> ADP + dADP (R01547, EC 2.7.4.3). Catalysed by adenylate kinase: adk.
* dADP <=> dATP. ATP + dADP <=> ADP + dATP (R01137, EC 2.7.4.6). Catalysed by nucleoside-diphosphate kinase: ndk.
* dAMP <=> Deoxyadenosine. dAMP + H2O <=> Deoxyadenosine + Orthophosphate (R02088, EC 3.1.3.5). Catalysed by 5'/3'-nucleotidase: surE.
* Adenosine <=> Adenine. Adenosine + Orthophosphate <=> Adenine + alpha-D-Ribose 1-phosphate (R01561, EC 2.4.2.1). Catalysed by purine-nucleoside/S-methyl-5'-thioadenosine phosphorylase / adenosine deaminase: pgeF.
* Xanthosine 5'-phosphate => Xanthosine. Xanthosine 5'-phosphate + H2O <=> Xanthosine + Orthophosphate (R02719, EC 3.1.3.5). Catalysed by 5'/3'-nucleotidase: surE.
* ATP => AMP. ATP + H2O <=> AMP + Diphosphate (R00087, EC 3.6.1.9). Catalysed by nucleoside triphosphate diphosphatase: mazG (QJT81_01635).
* dGDP <=> dGTP. ATP + dGDP <=> ADP + dGTP (R01857, EC 2.7.4.6). Catalysed by nucleoside-diphosphate kinase: ndk.
* dGTP => dGMP. dGTP + H2O <=> dGMP + Diphosphate (R01855, EC 3.6.1.-). Catalysed by XTP/dITP diphosphohydrolase: rdgB (QJT81_19945).
* dGMP <=> Deoxyguanosine. dGMP + H2O <=> Deoxyguanosine + Orthophosphate (R01968, EC 3.1.3.5). Catalysed by 5'/3'-nucleotidase: surE.
* dGMP <=> dGDP. ATP + dGMP <=> ADP + dGDP (R02090, EC 2.7.4.8). Catalysed by guanylate kinase: gmk.
* N6-Succino-2-amino-2'-deoxyadenylate => dZMP. N6-Succino-2-amino-2'-deoxyadenylate <=> dZMP + Fumarate (R12851, EC 4.3.2.2). Catalysed by adenylosuccinate lyase: purB.
* dZMP => dZDP. dZMP + ATP <=> dZDP + ADP (R12852, EC 2.7.4.8). Catalysed by guanylate kinase: gmk.
* dZDP => dZTP. dZDP + ATP <=> dZTP + ADP (R12853, EC 2.7.4.6). Catalysed by nucleoside-diphosphate kinase: ndk.
* GTP => GMP. GTP + H2O <=> GMP + Diphosphate (R00426, EC 3.6.1.9). Catalysed by nucleoside triphosphate diphosphatase: mazG.
* Guanosine 3'-diphosphate 5'-triphosphate <=> Guanosine 3',5'-bis(diphosphate). Guanosine 3'-diphosphate 5'-triphosphate + H2O <=> Guanosine 3',5'-bis(diphosphate) + Orthophosphate (R03409, EC 3.6.1.11, 3.6.1.40). Catalysed by exopolyphosphatase / guanosine-5'-triphosphate,3'-diphosphate pyrophosphatase: ppx (QJT81_00275).
* IDP <=> ITP. ATP + IDP <=> ADP + ITP (R00722, EC 2.7.4.6). Catalysed by nucleoside-diphosphate kinase: ndk.
* ITP => IMP. ITP + H2O <=> IMP + Diphosphate (R00720, EC 3.6.1.66). Catalysed by XTP/dITP diphosphohydrolase: rdgB; nucleoside triphosphate diphosphatase: mazG.
* ADP-ribose => D-Ribose 5-phosphate. ADP-ribose + H2O <=> AMP + D-Ribose 5-phosphate (R01054, EC 3.6.1.-). Catalysed by ADP compounds hydrolase: nudE (QJT81_03620).
* XTP => Xanthosine 5'-phosphate. XTP + H2O <=> Xanthosine 5'-phosphate + Diphosphate (R02720, EC 3.6.1.66). Catalysed by XTP/dITP diphosphohydrolase: rdgB.
* dIDP <=> dITP. ATP + dIDP <=> ADP + dITP (R03530, EC 2.7.4.6). Catalysed by nucleoside-diphosphate kinase: ndk.
* dITP => 2'-Deoxyinosine 5'-phosphate. dITP + H2O <=> 2'-Deoxyinosine 5'-phosphate + Diphosphate (R03531, EC 3.6.1.66). Catalysed by XTP/dITP diphosphohydrolase: rdgB.
* 3'-AMP => Adenosine. 3'-AMP + H2O <=> Adenosine + Orthophosphate (R01562, EC 3.1.3.6). Catalysed by 5'/3'-nucleotidase: surE.
* Guanosine 3'-phosphate => Guanosine. Guanosine 3'-phosphate + H2O <=> Guanosine + Orthophosphate (R02148, EC 3.1.3.6). Catalysed by 5'/3'-nucleotidase: surE.
* Sulfate => Adenylyl sulfate. ATP + Sulfate <=> Diphosphate + Adenylyl sulfate (R00529, EC 2.7.7.4). Catalysed by sulfate adenylyltransferase: sat (QJT81_03280).
* Adenylyl sulfate => 3'-Phosphoadenylyl sulfate. ATP + Adenylyl sulfate <=> ADP + 3'-Phosphoadenylyl sulfate (R00509, EC 2.7.1.25). Catalysed by adenylylsulfate kinase: cysC (QJT81_08680).

## Modules complete in this genome
* De novo purine biosynthesis, PRPP + glutamine => IMP (M00048)
* Adenine ribonucleotide biosynthesis, IMP => ADP,ATP (M00049)
* Guanine ribonucleotide biosynthesis, IMP => GDP,GTP (M00050)
